Pathway: Pyruvate metabolism - Thiolapillus brandeum
KEGG pathway tbn00620
Organism: Thiolapillus brandeum (Prokaryotes > Bacteria > other Gammaproteobacteria > Thiolapillus)
Derived from the reference map by orthology, which does not show that the pathway is active here.
Class: Metabolism > Carbohydrate metabolism

[Pyruvate oxidation, pyruvate => acetyl-CoA (module M00307, complete in this genome)]
(1) Pyruvate + Thiamin diphosphate => 2-(alpha-Hydroxyethyl)thiamine diphosphate. Pyruvate + Thiamin diphosphate <=> 2-(alpha-Hydroxyethyl)thiamine diphosphate + CO2 (R00014, EC 1.2.4.1). Catalysed by pyruvate dehydrogenase E1 component subunit alpha: TBH_C1768; pyruvate dehydrogenase E1 component subunit beta: TBH_C1769; pyruvate dehydrogenase E1 component: TBH_C1053.
(2) 2-(alpha-Hydroxyethyl)thiamine diphosphate + Enzyme N6-(lipoyl)lysine <=> [Dihydrolipoyllysine-residue acetyltransferase] S-acetyldihydrolipoyllysine + Thiamin diphosphate (R03270, EC 1.2.4.1). Catalysed by pyruvate dehydrogenase E1 component subunit alpha: TBH_C1768; pyruvate dehydrogenase E1 component subunit beta: TBH_C1769; pyruvate dehydrogenase E1 component: TBH_C1053.
(3) [Dihydrolipoyllysine-residue acetyltransferase] S-acetyldihydrolipoyllysine <=> Acetyl-CoA + Enzyme N6-(dihydrolipoyl)lysine. Acetyl-CoA + Enzyme N6-(dihydrolipoyl)lysine <=> CoA + [Dihydrolipoyllysine-residue acetyltransferase] S-acetyldihydrolipoyllysine (R02569, EC 2.3.1.12). Catalysed by pyruvate dehydrogenase E2 component (dihydrolipoyllysine-residue acetyltransferase): TBH_C1054, TBH_C1770.
  Alternative to steps 1-3: Pyruvate => Acetyl-CoA. Pyruvate + CoA + NAD+ <=> Acetyl-CoA + CO2 + NADH + H+ (R00209, EC 1.2.1.104). Catalysed by pyruvate dehydrogenase E1 component subunit alpha: TBH_C1768; pyruvate dehydrogenase E1 component subunit beta: TBH_C1769; pyruvate dehydrogenase E1 component: TBH_C1053; dihydrolipoyl dehydrogenase: TBH_C1055, TBH_C1420; pyruvate dehydrogenase E2 component (dihydrolipoyllysine-residue acetyltransferase): TBH_C1054, TBH_C1770. Alternatively: 2 Reduced ferredoxin + Acetyl-CoA + CO2 + 2 H+ <=> 2 Oxidized ferredoxin + Pyruvate + CoA (R01196, EC 1.2.7.1). Catalysed by pyruvate-ferredoxin/flavodoxin oxidoreductase: TBH_C0804, TBH_C0894. Alternatively: Pyruvate + CoA + Oxidized flavodoxin <=> Acetyl-CoA + CO2 + Reduced flavodoxin (R10866, EC 1.2.8.1). Catalysed by pyruvate-ferredoxin/flavodoxin oxidoreductase: TBH_C0804, TBH_C0894.
(4) Enzyme N6-(dihydrolipoyl)lysine <=> Enzyme N6-(lipoyl)lysine. Enzyme N6-(dihydrolipoyl)lysine + NAD+ <=> Enzyme N6-(lipoyl)lysine + NADH + H+ (R07618, EC 1.8.1.4). Catalysed by dihydrolipoyl dehydrogenase: TBH_C1055, TBH_C1420.

[Phosphate acetyltransferase-acetate kinase pathway, acetyl-CoA => acetate (module M00579, complete in this genome)]
(1) Acetyl-CoA <=> Acetyl phosphate. Acetyl-CoA + Orthophosphate <=> CoA + Acetyl phosphate (R00230, EC 2.3.1.8). Catalysed by phosphate acetyltransferase: TBH_C0834.
(2) Acetyl phosphate <=> Acetate. ATP + Acetate <=> ADP + Acetyl phosphate (R00315, EC 2.7.2.1). Catalysed by acetate kinase: TBH_C0833.

[CAM (Crassulacean acid metabolism), light (module M00169, complete in this genome)]
(1) (S)-Malate <=> Pyruvate + CO2. (S)-Malate + NADP+ <=> Pyruvate + CO2 + NADPH + H+ (R00216, EC 1.1.1.40). Catalysed by malate dehydrogenase (oxaloacetate-decarboxylating)(NADP+): TBH_C0158.
(2) Pyruvate <=> Phosphoenolpyruvate. ATP + Pyruvate + Orthophosphate <=> AMP + Phosphoenolpyruvate + Diphosphate (R00206, EC 2.7.9.1). Catalysed by pyruvate, orthophosphate dikinase: ppdK (TBH_C0699).

[Further reactions]
  Oxaloacetate <=> (S)-Malate. (S)-Malate + NAD+ <=> Oxaloacetate + NADH + H+ (R00342, EC 1.1.1.37). Catalysed by malate dehydrogenase: TBH_C0159.
  Pyruvate <=> Phosphoenolpyruvate. ATP + Pyruvate + H2O <=> AMP + Phosphoenolpyruvate + Orthophosphate (R00199, EC 2.7.9.2). Catalysed by pyruvate, water dikinase: TBH_C0886.
  Phosphoenolpyruvate => Pyruvate. ATP + Pyruvate <=> ADP + Phosphoenolpyruvate (R00200, EC 2.7.1.40). Catalysed by pyruvate kinase: TBH_C2221, TBH_C2576.
  Acetyl phosphate => Acetate. Acetyl phosphate + H2O <=> Acetate + Orthophosphate (R00317, EC 3.6.1.7). Catalysed by acylphosphatase: TBH_C2383.
  Acetate <=> Acetyl adenylate. ATP + Acetate <=> Diphosphate + Acetyl adenylate (R00316, EC 6.2.1.1). Catalysed by acetyl-CoA synthetase: TBH_C1059.
  Acetyl adenylate <=> Acetyl-CoA. Acetyl adenylate + CoA <=> AMP + Acetyl-CoA (R00236, EC 6.2.1.1). Catalysed by acetyl-CoA synthetase: TBH_C1059.
  Acetyl-CoA => Acetoacetyl-CoA. 2 Acetyl-CoA <=> CoA + Acetoacetyl-CoA (R00238, EC 2.3.1.9). Catalysed by acetyl-CoA C-acetyltransferase: TBH_C1747.
  Pyruvate => Oxaloacetate. ATP + Pyruvate + HCO3- <=> ADP + Orthophosphate + Oxaloacetate (R00344, EC 6.4.1.1). Catalysed by pyruvate carboxylase subunit A: TBH_C1642; pyruvate carboxylase subunit B: TBH_C1641.
  Acetyl-CoA => Malonyl-CoA. ATP + Acetyl-CoA + HCO3- <=> ADP + Orthophosphate + Malonyl-CoA (R00742, EC 6.4.1.2). Catalysed by acetyl-CoA carboxylase, biotin carboxylase subunit: TBH_C0010; acetyl-CoA carboxylase carboxyl transferase subunit alpha: TBH_C1167; acetyl-CoA carboxylase carboxyl transferase subunit beta: TBH_C1292; acetyl-CoA carboxylase biotin carboxyl carrier protein: TBH_C0011.
  Acetyl-CoA => alpha-Isopropylmalate. alpha-Isopropylmalate + CoA <=> Acetyl-CoA + 3-Methyl-2-oxobutanoic acid + H2O (R01213, EC 2.3.3.13). Catalysed by 2-isopropylmalate synthase: TBH_C1823.
  Pyruvate <=> (R)-Lactate. (R)-Lactate + Quinone <=> Pyruvate + Hydroquinone (R11591, EC 1.1.5.12). Catalysed by D-lactate dehydrogenase (quinone): TBH_C0940.
  (R)-Lactate <=> Pyruvate. (R)-Lactate + NAD+ <=> Pyruvate + NADH + H+ (R00704, EC 1.1.1.28). Catalysed by D-lactate dehydrogenase (quinone): TBH_C0940.
  Phosphoenolpyruvate => Pyruvate. Nucleoside triphosphate + Pyruvate <=> NDP + Phosphoenolpyruvate (R02320, EC 2.7.1.40). Catalysed by pyruvate kinase: TBH_C2221, TBH_C2576.
  Oxaloacetate <=> Phosphoenolpyruvate. Diphosphate + Oxaloacetate <=> Orthophosphate + Phosphoenolpyruvate + CO2 (R00346, EC 4.1.1.38). Catalysed by phosphoenolpyruvate carboxykinase (diphosphate): TBH_C0778.
  (S)-Malate <=> Fumarate. (S)-Malate <=> Fumarate + H2O (R01082, EC 4.2.1.2). Catalysed by fumarate hydratase, class I: TBH_C1612.
  Acetaldehyde <=> Acetyl-CoA. Acetaldehyde + CoA + NAD+ <=> Acetyl-CoA + NADH + H+ (R00228, EC 1.2.1.10). Catalysed by acetaldehyde/propanal dehydrogenase: TBH_C0929.
  Acetaldehyde <=> Acetate. Acetaldehyde + NADP+ + H2O <=> Acetate + NADPH + H+ (R00711, EC 1.2.1.-). Catalysed by aldehyde dehydrogenase: TBH_C1075.
  Ethanol <=> Acetaldehyde. Ethanol + NAD+ <=> Acetaldehyde + NADH + H+ (R00754, EC 1.1.1.1). Catalysed by S-(hydroxymethyl)glutathione dehydrogenase / alcohol dehydrogenase: TBH_C0219; alcohol dehydrogenase, propanol-preferring: TBH_C2174.
  (R)-S-Lactoylglutathione => (R)-Lactate. (R)-S-Lactoylglutathione + H2O <=> Glutathione + (R)-Lactate (R01736, EC 3.1.2.6). Catalysed by hydroxyacylglutathione hydrolase: TBH_C2353.
  (R)-S-Lactoylglutathione <=> Methylglyoxal. (R)-S-Lactoylglutathione <=> Glutathione + Methylglyoxal (R02530, EC 4.4.1.5). Catalysed by lactoylglutathione lyase: TBH_C1836.

[Compounds on the reference map, across all species]
Pyruvate; Acetyl-CoA; Acetate; Oxaloacetate; Succinate; Formate; Thiamin diphosphate; Phosphoenolpyruvate; Malonyl-CoA; Acetaldehyde; Fumarate; (S)-Malate; (S)-Lactate; Acetyl phosphate; (R)-Lactate; Acetoacetyl-CoA; (S)-Lactaldehyde; Ethanol; Methylglyoxal; (R)-Lactaldehyde; (R)-2-Hydroxybutane-1,2,4-tricarboxylate; (R)-2-Ethylmalate; alpha-Isopropylmalate; Acetylenedicarboxylate; (R)-S-Lactoylglutathione; 2-Hydroxyethylenedicarboxylate; 2-(alpha-Hydroxyethyl)thiamine diphosphate; Acetyl adenylate; 2-Propylmalate; Enzyme N6-(lipoyl)lysine; Enzyme N6-(dihydrolipoyl)lysine; [Dihydrolipoyllysine-residue acetyltransferase] S-acetyldihydrolipoyllysine

[Modules complete in this genome]
  Phosphate acetyltransferase-acetate kinase pathway, acetyl-CoA => acetate (M00579)
  Pyruvate oxidation, pyruvate => acetyl-CoA (M00307)
  CAM (Crassulacean acid metabolism), light (M00169)

[Related pathways]
  Glycolysis / Gluconeogenesis; Citrate cycle (TCA cycle); Fatty acid biosynthesis; Alanine, aspartate and glutamate metabolism; Glycine, serine and threonine metabolism; Valine, leucine and isoleucine biosynthesis; Lysine biosynthesis; Glyoxylate and dicarboxylate metabolism; Propanoate metabolism; Butanoate metabolism; Nicotinate and nicotinamide metabolism
